UMP biosynthesis via de novo pathway in Streptomyces aidingensis

Class: Pyrimidine metabolism. Proteins placed by automatic annotation (unreviewed entries).

Sub-pathway: (S)-dihydroorotate from bicarbonate
Step 1 of 3: carbamoyl-phosphate synthase (glutamine-hydrolyzing) (EC 6.3.5.5); glutaminase (EC 3.5.1.2). Genes: carA (SAMN05421773_10923, A0A1I1PII1)
  hydrogencarbonate + L-glutamine + 2 ATP + H2O = carbamoyl phosphate + L-glutamate + 2 ADP + phosphate + 2 H(+) [RHEA:18633]
  L-glutamine + H2O = L-glutamate + NH4(+) [RHEA:15889]
Step 1 of 3: carbamoyl-phosphate synthase (glutamine-hydrolyzing) (EC 6.3.5.5); carbamoyl-phosphate synthase (ammonia) (EC 6.3.4.16). Genes: carB (SAMN05421773_10924, A0A1I1P8D9)
  hydrogencarbonate + L-glutamine + 2 ATP + H2O = carbamoyl phosphate + L-glutamate + 2 ADP + phosphate + 2 H(+) [RHEA:18633]
  hydrogencarbonate + NH4(+) + 2 ATP = carbamoyl phosphate + 2 ADP + phosphate + 2 H(+) [RHEA:18029]
Step 2 of 3: aspartate carbamoyltransferase (EC 2.1.3.2). Genes: pyrB (SAMN05421773_10920, A0A1I1P7J2)
  carbamoyl phosphate + L-aspartate = N-carbamoyl-L-aspartate + phosphate + H(+) [RHEA:20013]
Step 3 of 3: dihydroorotase (EC 3.5.2.3). Genes: pyrC (SAMN05421773_10921, A0A1I1P7M7)
  (S)-dihydroorotate + H2O = N-carbamoyl-L-aspartate + H(+) [RHEA:24296]

Sub-pathway: orotate from (S)-dihydroorotate (quinone route)
Step 1 of 1: dihydroorotate dehydrogenase (quinone) (EC 1.3.5.2). Genes: pyrD (SAMN05421773_10925, A0A1I1P7F5)
  (S)-dihydroorotate + a quinone = orotate + a quinol [RHEA:30187]

Sub-pathway: UMP from orotate
Step 1 of 2: orotate phosphoribosyltransferase (EC 2.4.2.10). Genes: pyrE (SAMN05421773_110228, A0A1I1Q2J0), pyrE (SAMN05421773_11694, A0A1I1SM83)
  orotidine 5'-phosphate + diphosphate = orotate + 5-phospho-alpha-D-ribose 1-diphosphate [RHEA:10380]
Step 2 of 2: orotidine-5'-phosphate decarboxylase (EC 4.1.1.23). Genes: pyrF (SAMN05421773_10926, A0A1I1P7H6)
  orotidine 5'-phosphate + H(+) = UMP + CO2 [RHEA:11596]
